Organism: Eshraghiella crossota DSM 2876. Proteins placed by automatic annotation (unreviewed entries).

Sub-pathway: L-isoleucine from 2-oxobutanoate
Step 1 of 4: acetolactate synthase (EC 2.2.1.6). Genes: ilvN (BUTYVIB_00393, D4RX42), ilvN (BUTYVIB_00813, D4RYA8), ilvB (BUTYVIB_00814, D4RYA9), ilvB (BUTYVIB_01628, D4S0K9)
  2 pyruvate + H(+) = (2S)-2-acetolactate + CO2 [RHEA:25249]
Step 2 of 4: ketol-acid reductoisomerase (NADP(+)) (EC 1.1.1.86); ketol-acid reductoisomerase [NAD(P)(+)] (EC 1.1.1.383). Genes: ilvC (BUTYVIB_00392, D4RX41)
  (2R)-2,3-dihydroxy-3-methylbutanoate + NADP(+) = (2S)-2-acetolactate + NADPH + H(+) [RHEA:22068]
  (2R,3R)-2,3-dihydroxy-3-methylpentanoate + NADP(+) = (S)-2-ethyl-2-hydroxy-3-oxobutanoate + NADPH + H(+) [RHEA:13493]
Step 3 of 4: dihydroxy-acid dehydratase (EC 4.2.1.9). Genes: ilvD (BUTYVIB_01629, D4S0L0)
  (2R)-2,3-dihydroxy-3-methylbutanoate = 3-methyl-2-oxobutanoate + H2O [RHEA:24809]
  (2R,3R)-2,3-dihydroxy-3-methylpentanoate = (S)-3-methyl-2-oxopentanoate + H2O [RHEA:27694]
Step 4 of 4: branched-chain-amino-acid transaminase (EC 2.6.1.42). Genes: ilvE (BUTYVIB_02004, D4S1N2)
  L-leucine + 2-oxoglutarate = 4-methyl-2-oxopentanoate + L-glutamate [RHEA:18321]
  L-isoleucine + 2-oxoglutarate = (S)-3-methyl-2-oxopentanoate + L-glutamate [RHEA:24801]
  L-valine + 2-oxoglutarate = 3-methyl-2-oxobutanoate + L-glutamate [RHEA:24813]
Step 4 of 4: branched-chain-amino-acid transaminase (EC 2.6.1.42). Genes: ilvE (BUTYVIB_00412, D4RX61)
  L-isoleucine + 2-oxoglutarate = (S)-3-methyl-2-oxopentanoate + L-glutamate [RHEA:24801]
  L-valine + 2-oxoglutarate = 3-methyl-2-oxobutanoate + L-glutamate [RHEA:24813]
  L-leucine + 2-oxoglutarate = 4-methyl-2-oxopentanoate + L-glutamate [RHEA:18321]

Pathway: L-isoleucine biosynthesis (amino-acid biosynthesis) in Eshraghiella crossota DSM 2876.
